Dioxin degradation - Pseudonocardia dioxanivorans
KEGG pathway pdx00621
Organism: Pseudonocardia dioxanivorans (Prokaryotes > Bacteria > Actinomycetota > Pseudonocardia)
Derived from the reference map by orthology, which does not show that the pathway is active here.
Class: Metabolism > Xenobiotics biodegradation and metabolism

[Reactions]
* 2-Hydroxy-2,4-pentadienoate => 4-Hydroxy-2-oxopentanoate. 2-Hydroxy-2,4-pentadienoate + H2O <=> 4-Hydroxy-2-oxopentanoate (R02601, EC 4.2.1.80). Catalysed by 2-keto-4-pentenoate hydratase: Psed_4293, Psed_2524, Psed_4285.
* 4-Hydroxy-2-oxopentanoate => Pyruvate + Acetaldehyde. Acetaldehyde + Pyruvate <=> 4-Hydroxy-2-oxopentanoate (R00750, EC 4.1.3.39). Catalysed by 4-hydroxy 2-oxovalerate aldolase: Psed_4179.
* Acetaldehyde => Acetyl-CoA. Acetaldehyde + CoA + NAD+ <=> Acetyl-CoA + NADH + H+ (R00228, EC 1.2.1.10). Catalysed by acetaldehyde dehydrogenase: Psed_4178.
* 2-Hydroxymuconate <=> gamma-Oxalocrotonate (R03966, EC 5.3.2.6). Catalysed by 4-oxalocrotonate tautomerase: Psed_4291, Psed_2522.
* gamma-Oxalocrotonate => 2-Hydroxy-2,4-pentadienoate. gamma-Oxalocrotonate <=> 2-Hydroxy-2,4-pentadienoate + CO2 (R02602, EC 4.1.1.77). Catalysed by 2-oxo-3-hexenedioate decarboxylase: Psed_4292, Psed_2523.
